Tricarboxylic acid cycle in Salegentibacter flavus

Class: Carbohydrate metabolism. Proteins placed by automatic annotation (unreviewed entries).

Sub-pathway: (S)-malate from fumarate
Step 1 of 1: fumarate hydratase (EC 4.2.1.2). Genes: fumC (SAMN05660413_03232, A0A1I5D928)
  (S)-malate = fumarate + H2O [RHEA:12460]

Sub-pathway: isocitrate from oxaloacetate
Step 1 of 2: citrate synthase (unknown stereospecificity) (EC 2.3.3.16); citrate (Si)-synthase (EC 2.3.3.1). Genes: SAMN05660413_00278 (A0A1I4XSM1)
  oxaloacetate + acetyl-CoA + H2O = citrate + CoA + H(+) [RHEA:16845]
Step 2 of 2: aconitate hydratase (EC 4.2.1.3). Genes: SAMN05660413_02868 (A0A1I5CIU4), SAMN05660413_03130 (A0A1I5D3B6)
  citrate = D-threo-isocitrate [RHEA:10336]

Sub-pathway: succinate from succinyl-CoA (ligase route)
Step 1 of 1: succinate--CoA ligase (ADP-forming) (EC 6.2.1.5); succinate--CoA ligase (GDP-forming) (EC 6.2.1.4). Genes: sucC (SAMN05660413_02276, A0A1I5BBE2), sucD (SAMN05660413_02955, A0A1I5CQ92)
  succinate + ATP + CoA = succinyl-CoA + ADP + phosphate [RHEA:17661]
  GTP + succinate + CoA = succinyl-CoA + GDP + phosphate [RHEA:22120]
